# Cysteine and methionine metabolism - Streptomyces phytohabitans
KEGG pathway spih00270
Organism: Streptomyces phytohabitans (Prokaryotes > Bacteria > Actinomycetota > Streptomyces)
Derived from the reference map by orthology, which does not show that the pathway is active here.
Only part of this genome's gene assignments is listed here.
Class: Metabolism > Amino acid metabolism

## Methionine degradation (module M00035, partly present)
Step 1: L-Methionine => S-Adenosyl-L-methionine. Orthophosphate + Diphosphate + S-Adenosyl-L-methionine <=> ATP + L-Methionine + H2O (R00177, EC 2.5.1.6). Catalysed by S-adenosylmethionine synthetase: metK (ABXR15_25675).
Step 2: S-Adenosyl-L-methionine => S-Adenosyl-L-homocysteine. Reaction R04858.
Step 3: S-Adenosyl-L-homocysteine => L-Homocysteine. S-Adenosyl-L-homocysteine + H2O <=> Adenosine + L-Homocysteine (R00192, EC 3.13.2.1). Catalysed by adenosylhomocysteinase: ahcY (ABXR15_17185).
Step 4: L-Serine + L-Homocysteine => L-Cystathionine. Reaction R01290.

## Further reactions
* 5'-Methylthioadenosine => S-Methyl-5-thio-D-ribose 1-phosphate. 5'-Methylthioadenosine + Orthophosphate <=> Adenine + S-Methyl-5-thio-D-ribose 1-phosphate (R01402, EC 2.4.2.28). Catalysed by purine-nucleoside/S-methyl-5'-thioadenosine phosphorylase / adenosine deaminase: pgeF (ABXR15_21850).
* S-Methyl-5-thio-D-ribose 1-phosphate <=> S-Methyl-5-thio-D-ribulose 1-phosphate (R04420, EC 5.3.1.23). Catalysed by methylthioribose-1-phosphate isomerase: mtnA (ABXR15_17245).
* L-Homoserine => O-Phospho-L-homoserine. ATP + L-Homoserine <=> ADP + O-Phospho-L-homoserine (R01771, EC 2.7.1.39). Catalysed by homoserine kinase: thrB (ABXR15_07090).
* L-Cystathionine => L-Homocysteine. L-Cystathionine + H2O <=> L-Homocysteine + Ammonia + Pyruvate (R01286, EC 4.4.1.13). Catalysed by cysteine-S-conjugate beta-lyase: ABXR15_19875.
* L-Homocysteine => L-Methionine. 5-Methyltetrahydrofolate + L-Homocysteine <=> Tetrahydrofolate + L-Methionine (R00946, EC 2.1.1.13). Catalysed by 5-methyltetrahydrofolate--homocysteine methyltransferase: metH (ABXR15_24775).
* L-Homocysteine => L-Methionine. 5-Methyltetrahydropteroyltri-L-glutamate + L-Homocysteine <=> Tetrahydropteroyltri-L-glutamate + L-Methionine (R04405, EC 2.1.1.14). Catalysed by 5-methyltetrahydropteroyltriglutamate--homocysteine methyltransferase: metE (ABXR15_06550).
* 5'-Methylthioadenosine => 5'-S-Methyl-5'-thioinosine. 5'-Methylthioadenosine + H2O <=> 5'-S-Methyl-5'-thioinosine + Ammonia (R09660, EC 3.5.4.31). Catalysed by 5-methylthioadenosine/S-adenosylhomocysteine deaminase: ABXR15_24265.
* L-Homocysteine => L-Methionine. S-Methyl-L-methionine + L-Homocysteine <=> 2 L-Methionine (R11063, EC 2.1.1.10). Catalysed by homocysteine S-methyltransferase: mmuM (ABXR15_04420).
* S-Inosyl-L-homocysteine => S-Adenosyl-L-homocysteine. S-Adenosyl-L-homocysteine + H2O <=> S-Inosyl-L-homocysteine + Ammonia (R00193, EC 3.5.4.28). Catalysed by 5-methylthioadenosine/S-adenosylhomocysteine deaminase: ABXR15_24265.
* L-Cysteine <=> Pyruvate. L-Cysteine + H2O <=> Hydrogen sulfide + Pyruvate + Ammonia (R00782, EC 4.4.1.13). Catalysed by cysteine-S-conjugate beta-lyase: ABXR15_19875.
* 3-Sulfino-L-alanine => 3-Sulfinylpyruvate. 3-Sulfino-L-alanine + 2-Oxoglutarate <=> 3-Sulfinylpyruvate + L-Glutamate (R02619, EC 2.6.1.1). Catalysed by aspartate aminotransferase: ABXR15_10010.
* L-Cysteine <=> Mercaptopyruvate. L-Cysteine + 2-Oxoglutarate <=> Mercaptopyruvate + Glutamate (R00896, EC 2.6.1.1). Catalysed by aspartate aminotransferase: ABXR15_10010.
* L-Cysteate <=> 3-Sulfopyruvate. L-Cysteate + 2-Oxoglutarate <=> 3-Sulfopyruvate + L-Glutamate (R02433, EC 2.6.1.1). Catalysed by aspartate aminotransferase: ABXR15_10010.
* L-Cystine => Thiocysteine. L-Cystine + H2O <=> Pyruvate + Ammonia + Thiocysteine (R02408, EC 4.4.1.13). Catalysed by cysteine-S-conjugate beta-lyase: ABXR15_19875.
* O-Phospho-L-serine <=> 3-Phosphonooxypyruvate. O-Phospho-L-serine + 2-Oxoglutarate <=> 3-Phosphonooxypyruvate + L-Glutamate (R04173, EC 2.6.1.52). Catalysed by phosphoserine aminotransferase: serC (ABXR15_15680).
* 3-Phosphonooxypyruvate <=> 3-Phospho-D-glycerate. 3-Phospho-D-glycerate + NAD+ <=> 3-Phosphonooxypyruvate + NADH + H+ (R01513, EC 1.1.1.95). Catalysed by D-3-phosphoglycerate dehydrogenase / 2-oxoglutarate reductase: serA (ABXR15_06345).
